Cytoskeleton organisation > microtubular network > microtubule Tubulin heterodimer formation > Augmin gamma-Tubulin Ring Complex recruiting complex > component AUG6
Chenopodium quinoa, MapMan bin assignment (PLAZA 5.0)

Identifier: 20.1.2.2.6
Parent bin: Cytoskeleton organisation > microtubular network > microtubule Tubulin heterodimer formation > Augmin gamma-Tubulin Ring Complex recruiting complex

Genes assigned to this bin (2):
- LOC110700122 (AUGMIN subunit 6-like)
- LOC110700366 (AUGMIN subunit 6-like)
